Organism: Gallus gallus

Ligands in cell-cell communication lists:
1. C1QA: listed by ConnectomeDB2025; inferred from the human pair; PMID 32894219
2. C1QB: listed by ConnectomeDB2025; inferred from the human pair; PMID 32894219
3. C1QC: listed by ConnectomeDB2025; inferred from the human pair; PMID 32894219

Receptor: ADCY5